Oxidative phosphorylation in Anopheles triannulatus

Class: Energy metabolism. Proteins placed by automatic annotation (unreviewed entries).

Member: cytochrome-c oxidase (EC 7.1.1.9). Genes: COI (D6NIP3)
  4 Fe(II)-[cytochrome c] + O2 + 8 H(+)(in) = 4 Fe(III)-[cytochrome c] + 2 H2O + 4 H(+)(out) [RHEA:11436]
